EMBL GEMs Desulfotomaculum hydrothermale Lam5 DSM 18033: Fatty acid synthesis
Organism: Desulfotomaculum hydrothermale Lam5 DSM 18033
3 reactions and 2 genes.
The model file names no subsystems; reactions are grouped by the subsystem or pathway that their identifiers have in BiGG, VMH, KEGG or MetaCyc, so a group may be only a fragment of its pathway.

reaction | equation | compartment | EC | gene rule | PMID
KAS13: B-ketoacyl synthetase (octadecanoate) | Acetyl-CoA + 23 H+ + 8 Malonyl-CoA + 16 NADPH => 8 CO2 + 9 CoA + 7 H2O + 16 NADP+ + Octadecanoate (n-C18:0) | cytosol | 2.3.1.41 | WP_008411957.1 and WP_008411966.1 | -
KAS17: B-ketoacyl synthetase (n-C18:1) | Acetyl-CoA + 22 H+ + 8 Malonyl-CoA + 15 NADPH => 8 CO2 + 9 CoA + 7 H2O + 15 NADP+ + Octadecenoate (n-C18:1) | cytosol | - | WP_008411957.1 and WP_008411966.1 | -
KAS7: B-ketoacyl synthetase (n-C16:1) | Acetyl-CoA + 19 H+ + 7 Malonyl-CoA + 13 NADPH => 7 CO2 + 8 CoA + 6 H2O + Hexadecenoate (n-C16:1) + 13 NADP+ | cytosol | - | WP_008411957.1 and WP_008411966.1 | -